Organism: Camellia sinensis
Source: TeaCyc enzyme list, placed on PMN pathways by enzyme name (computationally predicted pathway/genome database)

Steps:
1. dehydroascorbate + 2 glutathione => L-ascorbate + glutathione disulfide (EC 1.8.5.1)
   enzyme: dehydroascorbate reductase, encoded by CSS0041904, CSS0023136, CSS0024554, CSS0009561, CSS0046087, CSS0034681, CSS0048026
   follows step 4
2. 2 L-ascorbate + hydrogen peroxide + 2 H+ => 2 monodehydroascorbate radical + 2 H2O (EC 1.11.1.11)
   enzyme: L-ascorbate peroxidase, encoded by CSS0041418, CSS0041685, CSS0006153, CSS0007354, CSS0007930, CSS0028326, CSS0010284, CSS0032215, CSS0046036, CSS0034174, CSS0034392, CSS0040488
   follows step 3
3. H+ + 2 monodehydroascorbate radical + NADPH => 2 L-ascorbate + NADP+ + 2 H+ (EC 1.6.5)
   no enzyme is linked to this step in the database
4. 2 monodehydroascorbate radical => L-ascorbate + dehydroascorbate + 2 H+ (spontaneous)
   follows step 2

Genes (19): CSS0041904, CSS0023136, CSS0024554, CSS0009561, CSS0046087, CSS0034681, CSS0048026, CSS0041418, CSS0041685, CSS0006153, CSS0007354, CSS0007930, CSS0028326, CSS0010284, CSS0032215, CSS0046036, CSS0034174, CSS0034392, CSS0040488

This is the pathway ascorbate glutathione cycle

Identifier: PWY-2261
Synonyms: hydrogen peroxide detoxification
Pathway class: Reactive Oxygen Species Degradation
Evidence in the reference record: computational

Summary (from the reference record of this pathway):
Many metabolic processes, including respiration, photosynthetic electron transport and oxidation of glycolate in photorespiration, generate active oxygen species such as singleton oxygen and hydrogen peroxide. The toxic singleton oxygen and hydrogen peroxide can damage membrane lipids and certain enzymes and thus interrupt the cell function. The ascorbate-glutathione cycle scavenges hydrogen peroxide. In this cycle, ascorbate and glutathione are not consumed. They transfer reducing power from NADPH and reduce hydrogen peroxide to H2O. Hydrogen peroxide is reduced to H2O by ascorbate peroxidase using ascorbate, which generates monodehydroascorbate. Monodehydroascorbate is a radical. It can be reduced to ascorbate by monodehydroascorbate reductase. If not reduced rapidly, monodehydroascorbate is disproportionated into ascorbate and dehydroascorbate. Dehydroascorbate is reduced to ascorbate by dehydroascorbate reductase using reduced glutathione as the reducing agent. Oxidized glutathione is in-turn reduced by glutathione reductase using NADPH. The ascorbate-glutathione cycle presents in at least four different subcellular locations including the cytosol, chloroplast, mitochondrion and peroxisome. Studies of the Arabidopsis enzymes of the pathway show that the same set of enzymes, including ascorbate peroxidase, monodehydroascorbate reductase and glutathione reductase, are dual targeted to chloroplast and mitochondrion[PMID 12954611].
